Clusters of the STRING functional association network
Organism: Juglans regia

Mostly uncharacterized, incl. Mature ribosome assembly, and Zinc finger protein ZAT1/4/9: LOC108979297, LOC108980580, LOC108980845, LOC108982351, LOC108982472, LOC108985879, LOC108992681, LOC108993680, LOC108997075, LOC108997759, LOC108998191, LOC109001516, LOC109005543, LOC109005556, LOC109006227, LOC109006977, LOC109009618, LOC109014769, LOC109015694, LOC109018583, LOC109021532, LOC109021638
Mostly uncharacterized, incl. Zinc finger protein ZAT1/4/9, and Telomere repeat-binding protein, plant: LOC108979297, LOC108980580, LOC108980845, LOC108982351, LOC108982472, LOC108993680, LOC108997075, LOC108997759, LOC108998191, LOC109001516, LOC109005556, LOC109006227, LOC109014769, LOC109015694, LOC109018583
Mixed, incl. Zinc finger protein ZAT1/4/9, and AtDRB-like, second double-stranded RNA binding domain, plant: LOC108979297, LOC108980580, LOC108993680, LOC108997759, LOC109001516, LOC109005556, LOC109006227
Mixed, incl. Telomere repeat-binding protein, plant, and Domain of unknown function DUF4005: LOC108980845, LOC108982472, LOC108997075, LOC108998191, LOC109014769, LOC109015694
Mixed, incl. Mature ribosome assembly, and Trichome birefringence-like family: LOC109005543, LOC109006977, LOC109009618, LOC109021532, LOC109021638
Mixed, incl. Lipid droplet formation, and PLAC8 motif-containing protein: LOC108979899, LOC108985124, LOC108985348, LOC108987225, LOC108988204, LOC108988412, LOC108990395, LOC108991820, LOC108996414, LOC108998340, LOC109003180, LOC109003560, LOC109004315, LOC109009995, LOC109010651, LOC109011228, LOC109012675, LOC109012706, LOC109012821, LOC109013609, LOC109020959
Mostly uncharacterized, incl. PLAC8 motif-containing protein, and TNFR/NGFR cysteine-rich region: LOC108979899, LOC108985124, LOC108987225, LOC108988412, LOC108990395, LOC108991820, LOC108996414, LOC108998340, LOC109003560, LOC109004315, LOC109010651, LOC109011228, LOC109012706, LOC109012821, LOC109013609, LOC109020959
Mixed, incl. Diacylglycerol cholinephosphotransferase activity, and Cilium assembly: LOC108988412, LOC108996414, LOC108998340, LOC109004315, LOC109012706, LOC109012821
Mixed, incl. Lipid droplet formation, and Cyclin-dependent kinase inhibitor, plant: LOC108985124, LOC108990395, LOC109010651, LOC109013609, LOC109020959
Lipid droplet formation, and Rubber elongation factor: LOC108985348, LOC108988204, LOC109003180, LOC109009995, LOC109012675
Mostly uncharacterized, incl. Complex1_LYR-like, and Domain of unknown function (DUF4535): LOC108980885, LOC108981422, LOC108984325, LOC108984684, LOC108985060, LOC108985801, LOC108986524, LOC108987397, LOC108988545, LOC108989813, LOC108993621, LOC108994480, LOC108995735, LOC108997468, LOC109000392, LOC109002010, LOC109003659, LOC109003879, LOC109005781, LOC109005863, LOC109008204, LOC109008928, LOC109009156, LOC109009855, LOC109009961, LOC109010852, LOC109015331, LOC109015543, LOC109015709, LOC109017687, LOC109019561, LOC109020277, LOC109021633, LOC109022075
Mostly uncharacterized, incl. Complex1_LYR-like, and Domain of unknown function (DUF4535): LOC108981422, LOC108984325, LOC108985060, LOC108985801, LOC108986524, LOC108987397, LOC108988545, LOC108989813, LOC108993621, LOC108995735, LOC108997468, LOC109000392, LOC109002010, LOC109003879, LOC109005781, LOC109008204, LOC109008928, LOC109009156, LOC109009855, LOC109009961, LOC109015331, LOC109015543, LOC109015709, LOC109019561, LOC109020277, LOC109021633, LOC109022075
Mostly uncharacterized, incl. Complex1_LYR-like, and Domain of unknown function (DUF4535): LOC108981422, LOC108984325, LOC108985060, LOC108985801, LOC108987397, LOC108988545, LOC108989813, LOC108993621, LOC108997468, LOC109000392, LOC109002010, LOC109003879, LOC109005781, LOC109008204, LOC109008928, LOC109009156, LOC109015331, LOC109015543, LOC109019561, LOC109020277, LOC109022075
Mostly uncharacterized, incl. Complex1_LYR-like, and Domain of unknown function (DUF4535): LOC108985801, LOC108987397, LOC108988545, LOC108989813, LOC108993621, LOC108997468, LOC109000392, LOC109002010, LOC109005781, LOC109008204, LOC109008928, LOC109009156, LOC109015331, LOC109019561, LOC109020277, LOC109022075
Mostly uncharacterized, incl. Domain of unknown function (DUF4535), and tRNA dihydrouridine synthesis: LOC108985801, LOC108987397, LOC108988545, LOC108989813, LOC108993621, LOC108997468, LOC109000392, LOC109002010, LOC109008928, LOC109009156, LOC109019561
Mostly uncharacterized, incl. Heat shock protein DnaJ, cysteine-rich domain superfamily: LOC108988545, LOC108993621, LOC109000392, LOC109002010, LOC109009156, LOC109019561
Amidase, and Aspartyl/Asparaginyl-tRNA synthetase, class IIb: LOC108981681, LOC108986175, LOC108990432, LOC108990887, LOC108995673, LOC108996128, LOC108999206, LOC109008697, LOC109010069, LOC109010617, LOC109015122, LOC109017216, LOC109018077, LOC109021634, LOC109022217
Major pollen allergen Lol pI, and PB1 domain: LOC108986524, LOC108995735, LOC109009961, LOC109015709, LOC109021633
Mixed, incl. GATA transcription factor 18/19/20, and BKI1/Probable membrane-associated kinase regulator 1/3/4: LOC108984684, LOC108994480, LOC109003659, LOC109005863, LOC109010852
Mixed, incl. Synthesis of Lipoxins (LX), and Get1 family: LOC108985499, LOC108985877, LOC109009588, LOC109014139, LOC109016109, LOC109017085
glutamyl-tRNA(Gln) amidotransferase complex, and Aspartyl/Asparaginyl-tRNA synthetase, class IIb: LOC108986175, LOC108990887, LOC108995673, LOC108999206, LOC109008697, LOC109010069, LOC109010617, LOC109015122, LOC109017216, LOC109022217
Mixed, incl. GatB/GatE catalytic domain, and aspartyl-tRNA aminoacylation: LOC108990887, LOC108995673, LOC109008697, LOC109017216, LOC109022217
Mostly uncharacterized, incl. Protein of unknown function (DUF642), and Transcription factor PRE: LOC108979846, LOC108981239, LOC108981682, LOC108981911, LOC108983390, LOC108983871, LOC108984382, LOC108984895, LOC108985111, LOC108985699, LOC108986055, LOC108986058, LOC108986272, LOC108987712, LOC108988024, LOC108990245, LOC108990444, LOC108990821, LOC108991810, LOC108994608, LOC108994818, LOC108995571, LOC108996104, LOC108996661, LOC108996681, LOC108996957, LOC108997429, LOC108999482, LOC108999608, LOC108999785, LOC109002435, LOC109004503, LOC109005297, LOC109005639, LOC109009109, LOC109010812, LOC109011541, LOC109011730, LOC109011930, LOC109012786, LOC109013424, LOC109014110, LOC109015019, LOC109015228, LOC109015549, LOC109016177, LOC109016323, LOC109016400, LOC109016405, LOC109016874, LOC109017364, LOC109019220, LOC109020819, LOC109020823, LOC109021261, LOC109022265
Mostly uncharacterized, incl. Protein of unknown function (DUF642), and Transcription factor PRE: LOC108979846, LOC108981239, LOC108981682, LOC108981911, LOC108983390, LOC108983871, LOC108984382, LOC108984895, LOC108985111, LOC108986055, LOC108986058, LOC108987712, LOC108990245, LOC108990444, LOC108990821, LOC108991810, LOC108994608, LOC108995571, LOC108996104, LOC108996661, LOC108996681, LOC108996957, LOC108999482, LOC108999608, LOC108999785, LOC109002435, LOC109004503, LOC109005297, LOC109005639, LOC109010812, LOC109011541, LOC109011730, LOC109011930, LOC109013424, LOC109014110, LOC109015019, LOC109015228, LOC109016177, LOC109016323, LOC109016400, LOC109016405, LOC109016874, LOC109017364, LOC109019220, LOC109020819, LOC109021261, LOC109022265
Mostly uncharacterized, incl. Protein of unknown function (DUF642), and Transcription factor PRE: LOC108979846, LOC108981239, LOC108981682, LOC108981911, LOC108983390, LOC108983871, LOC108984382, LOC108984895, LOC108985111, LOC108986055, LOC108987712, LOC108990245, LOC108990821, LOC108991810, LOC108994608, LOC108995571, LOC108996104, LOC108996661, LOC108996681, LOC108996957, LOC108999482, LOC108999608, LOC109002435, LOC109004503, LOC109005297, LOC109005639, LOC109010812, LOC109011541, LOC109011730, LOC109013424, LOC109016177, LOC109016323, LOC109016400, LOC109016405, LOC109016874, LOC109017364, LOC109019220, LOC109020819, LOC109021261
Mostly uncharacterized, incl. DUF642 L-galactono-1,4-lactone-responsive gene 2-like domain, and Blue light signaling pathway: LOC108979846, LOC108981239, LOC108981682, LOC108981911, LOC108983390, LOC108984895, LOC108986055, LOC108987712, LOC108990245, LOC108990821, LOC108991810, LOC108994608, LOC108995571, LOC108996104, LOC108996661, LOC108996681, LOC108999482, LOC108999608, LOC109002435, LOC109004503, LOC109005639, LOC109010812, LOC109011541, LOC109011730, LOC109013424, LOC109016177, LOC109016323, LOC109016405, LOC109016874, LOC109017364, LOC109020819
Mostly uncharacterized, incl. DUF642 L-galactono-1,4-lactone-responsive gene 2-like domain, and Blue light signaling pathway: LOC108979846, LOC108981239, LOC108981682, LOC108981911, LOC108983390, LOC108984895, LOC108986055, LOC108987712, LOC108990245, LOC108990821, LOC108994608, LOC108996104, LOC108996681, LOC108999608, LOC109002435, LOC109004503, LOC109010812, LOC109011541, LOC109011730, LOC109016177, LOC109016323, LOC109016405, LOC109016874, LOC109017364, LOC109020819
Mostly uncharacterized, incl. DUF642 L-galactono-1,4-lactone-responsive gene 2-like domain, and Peptidoglycan binding: LOC108981239, LOC108981682, LOC108981911, LOC108983390, LOC108984895, LOC108986055, LOC108987712, LOC108990245, LOC108990821, LOC108994608, LOC108996104, LOC108999608, LOC109002435, LOC109004503, LOC109010812, LOC109011541, LOC109016177, LOC109016323, LOC109016405, LOC109020819
Mostly uncharacterized, incl. Peptidoglycan binding, and Protein phosphatase inhibitor 2 (IPP-2): LOC108981239, LOC108981682, LOC108983390, LOC108984895, LOC108986055, LOC108987712, LOC108990245, LOC108994608, LOC109004503, LOC109016177, LOC109016323, LOC109016405, LOC109020819
Mixed, incl. BAP29/BAP31, transmembrane domain, and DUF642 L-galactono-1,4-lactone-responsive gene 2-like domain: LOC108981682, LOC108983390, LOC108990245, LOC109004503, LOC109020819
Mixed, incl. Peptidoglycan binding, and Protein phosphatase inhibitor 2 (IPP-2): LOC108981239, LOC108984895, LOC108994608, LOC109016177, LOC109016405
Mixed, incl. DUF642 L-galactono-1,4-lactone-responsive gene 2-like domain, and Wall-associated kinase: LOC108981911, LOC108990821, LOC108996104, LOC108999608, LOC109002435, LOC109010812, LOC109011541
Mixed, incl. Protein BIC, and Transcription factor PRE: LOC108979846, LOC108996681, LOC109011730, LOC109016874, LOC109017364
Mixed, incl. Protein of unknown function DUF1195, and Regulation of signaling receptor activity: LOC108995571, LOC108996661, LOC108999482, LOC109005639, LOC109013424
Mixed, incl. Transcription factor PRE, and Protein of unknown function (DUF642): LOC108983871, LOC108984382, LOC108985111, LOC108996957, LOC109005297, LOC109016400, LOC109019220, LOC109021261
Mixed, incl. Transcription factor PRE, and DUF642 L-galactono-1,4-lactone-responsive gene 2-like domain: LOC108986058, LOC108999785, LOC109011930, LOC109014110, LOC109015019
Mixed, incl. Protein BIC, and Non-specific lipid-transfer protein type 2: LOC108985699, LOC108986272, LOC108988024, LOC109009109, LOC109012786, LOC109015549, LOC109020823
Mostly uncharacterized, incl. Bap31/Bap29 transmembrane region, and Transcription factor PRE: LOC108986052, LOC108987737, LOC108989349, LOC108992180, LOC108995450, LOC108995478, LOC108998208, LOC108999541, LOC109007401, LOC109015467, LOC109020000, LOC109021376
Mixed, incl. Transcription factor PRE, and Hydrophobic seed protein domain: LOC108987737, LOC108992180, LOC108995450, LOC108999541, LOC109020000
Mixed, incl. Bap31/Bap29 transmembrane region, and DUF642 L-galactono-1,4-lactone-responsive gene 2-like domain: LOC108986052, LOC108989349, LOC108995478, LOC108998208, LOC109021376
